Riboflavin/FAD biosynthesis in Siansivirga zeaxanthinifaciens CC-SAMT-1

Genome GCF_000941055.1 (Bacteroidota); 7 of 12 orthologous groups present.

- ribA, GTP cyclohydrolase II (COG0807; EC 3.5.4.25): AW14_RS12760 (WP_044639163.1, 382 aa)
  GTP + 4 H2O = 2,5-diamino-6-hydroxy-4-(5-phosphoribosylamino)-pyrimidine + formate + 2 phosphate + 3 H(+)
- RibD1, Diaminohydroxyphosphoribosylaminopyrimidine deaminase (COG0117; EC 3.5.4.26): AW14_RS13520 (WP_044639288.1, 334 aa)
  2,5-diamino-6-hydroxy-4-(5-phosphoribosylamino)-pyrimidine + H2O + H(+) = 5-amino-6-(5-phospho-D-ribosylamino)uracil + NH4(+)
- RibD2, 5-amino-6-(5-phosphoribosylamino)uracil reductase (COG1985; EC 1.1.1.193): AW14_RS13520 (WP_044639288.1, 334 aa)
  5-amino-6-(5-phospho-D-ribitylamino)uracil + NADP(+) = 5-amino-6-(5-phospho-D-ribosylamino)uracil + NADPH + H(+)
- RibB, 3,4-dihydroxy-2-butanone 4-phosphate synthase (COG0108; EC 4.1.99.12): AW14_RS12760 (WP_044639163.1, 382 aa)
  D-ribulose 5-phosphate = (2S)-2-hydroxy-3-oxobutyl phosphate + formate + H(+)
- RibE, 6,7-dimethyl-8-ribityllumazine synthase (COG0054; EC 2.5.1.78): AW14_RS08470 (WP_044638422.1, 161 aa)
  (2S)-2-hydroxy-3-oxobutyl phosphate + 5-amino-6-(D-ribitylamino)uracil = 6,7-dimethyl-8-(1-D-ribityl)lumazine + phosphate + 2 H2O + H(+)
- RibC, Riboflavin synthase (COG0307; EC 2.5.1.9): AW14_RS04780 (WP_044637782.1, 198 aa)
  2 6,7-dimethyl-8-(1-D-ribityl)lumazine + H(+) = 5-amino-6-(D-ribitylamino)uracil + riboflavin
- RibF1, FAD synthase (COG0196; EC 2.7.7.2): AW14_RS04285 (WP_044637698.1, 311 aa)
  FMN + ATP + H(+) = FAD + diphosphate
Not found in this genome: gch3 (COG2429), ArfB (COG1402), RibCA (COG1731), RifK (COG1339), RibL (COG0615)
